1-deoxy-D-xylulose 5-phosphate biosynthesis in Dickeya chrysanthemi Ech1591

Class: Metabolic intermediate biosynthesis. Proteins placed by automatic annotation (unreviewed entries).

Sub-pathway: 1-deoxy-D-xylulose 5-phosphate from D-glyceraldehyde 3-phosphate and pyruvate
Step 1 of 1: 1-deoxy-D-xylulose-5-phosphate synthase (EC 2.2.1.7). Genes: dxs (Dd1591_3085, C6CEK1)
  D-glyceraldehyde 3-phosphate + pyruvate + H(+) = 1-deoxy-D-xylulose 5-phosphate + CO2 [RHEA:12605]
